A KEGG organism pathway
Organism: Massilia sp. WG5 (Prokaryotes > Bacteria > Betaproteobacteria > Massilia)
The steps and any description are KEGG's general ones. This genome's genes are matched to them by orthology.

[Reactions]
UDP-glucose <=> UDP-glucuronate. UDP-glucose + H2O + 2 NAD+ <=> UDP-glucuronate + 2 NADH + 2 H+ (R00286, EC 1.1.1.22). Catalysed by UDPglucose 6-dehydrogenase: AM586_08320.
Xylitol <=> D-Xylulose. Xylitol + NAD+ <=> D-Xylulose + NADH + H+ (R01896, EC 1.1.1.14). Catalysed by L-iditol 2-dehydrogenase: AM586_16860.
D-Glucose 1-phosphate => UDP-glucose. UTP + D-Glucose 1-phosphate <=> Diphosphate + UDP-glucose (R00289, EC 2.7.7.9). Catalysed by UTP--glucose-1-phosphate uridylyltransferase: AM586_17175.
L-Xylulose <=> L-Lyxose (R01906, EC 5.3.1.-). Catalysed by L-rhamnose isomerase / sugar isomerase: AM586_03205.
D-Xylose => D-Xylonolactone. D-Xylose + NAD+ <=> D-Xylonolactone + NADH + H+ (R01429, EC 1.1.1.175). Catalysed by D-xylose 1-dehydrogenase: AM586_16735.
2,5-Dioxopentanoate => 2-Oxoglutarate. 2,5-Dioxopentanoate + NADP+ + H2O <=> 2-Oxoglutarate + NADPH + H+ (R00264, EC 1.2.1.26). Catalysed by 2,5-dioxopentanoate dehydrogenase: AM586_16740, AM586_16610.
D-Ribulose 5-phosphate <=> D-Xylulose 5-phosphate (R01529, EC 5.1.3.1). Catalysed by ribulose-phosphate 3-epimerase: AM586_04440.

Name of this pathway: Pentose and glucuronate interconversions - Massilia sp. WG5
KEGG pathway masw00040
Class: Metabolism > Carbohydrate metabolism
